# Carotenoid biosynthesis - Typha angustifolia (narrow-leaf cattail)
KEGG pathway tang00906
Organism: Typha angustifolia (narrow-leaf cattail) (Eukaryotes > Plants > Monocots > Cattail family)
Derived from the reference map by orthology, which does not show that the pathway is active here.
Only part of this genome's gene assignments is listed here.
Class: Metabolism > Metabolism of terpenoids and polyketides

Lutein biosynthesis, plants, lycopene => lutein (module M01040, complete in this genome)
1) Lycopene <=> delta-Carotene (R06963, EC 5.5.1.18). Catalysed by lycopene epsilon-cyclase: 140774584.
2) delta-Carotene <=> alpha-Carotene (R06962, EC 5.5.1.19). Catalysed by lycopene beta-cyclase: 140767348.
3) alpha-Carotene => Zeinoxanthin. alpha-Carotene + 2 Reduced ferredoxin + H+ + Oxygen <=> Zeinoxanthin + 2 Oxidized ferredoxin + H2O (R07530, EC 1.14.-.-). Catalysed by beta-ring hydroxylase: 140771035.
4) Zeinoxanthin => Lutein. Zeinoxanthin + [Reduced NADPH---hemoprotein reductase] + Oxygen <=> Lutein + [Oxidized NADPH---hemoprotein reductase] + H2O (R07531, EC 1.14.14.158). Catalysed by carotenoid epsilon hydroxylase: 140766727.

Xanthophyll cycle (module M01046, complete in this genome)
1) Violaxanthin => Antheraxanthin. Violaxanthin + Ascorbate <=> Antheraxanthin + Dehydroascorbate + H2O (R07178, EC 1.23.5.1). Catalysed by violaxanthin de-epoxidase: 140780176.
2) Antheraxanthin => Zeaxanthin. Antheraxanthin + Ascorbate <=> Zeaxanthin + Dehydroascorbate + H2O (R07179, EC 1.23.5.1). Catalysed by violaxanthin de-epoxidase: 140780176.
3) Zeaxanthin => Antheraxanthin. Zeaxanthin + 2 Reduced ferredoxin + 2 H+ + Oxygen <=> Antheraxanthin + 2 Oxidized ferredoxin + H2O (R06946, EC 1.14.15.21). Catalysed by zeaxanthin epoxidase: 140773098.
4) Antheraxanthin => Violaxanthin. Antheraxanthin + 2 Reduced ferredoxin + 2 H+ + Oxygen <=> Violaxanthin + 2 Oxidized ferredoxin + H2O (R06947, EC 1.14.15.21). Catalysed by zeaxanthin epoxidase: 140773098.

Zeaxanthin biosynthesis, lycopene => beta-carotene => zeaxanthin (module M01045, complete in this genome)
1) Lycopene <=> gamma-Carotene (R05341, EC 5.5.1.19). Catalysed by lycopene beta-cyclase: 140767348.
2) gamma-Carotene <=> beta-Carotene (R03824, EC 5.5.1.19). Catalysed by lycopene beta-cyclase: 140767348.
3) beta-Carotene => beta-Cryptoxanthin. beta-Carotene + 2 Reduced ferredoxin + H+ + Oxygen <=> beta-Cryptoxanthin + 2 Oxidized ferredoxin + H2O (R07558, EC 1.14.-.-). Catalysed by beta-ring hydroxylase: 140771035.
4) beta-Cryptoxanthin => Zeaxanthin. beta-Cryptoxanthin + 2 Reduced ferredoxin + H+ + Oxygen <=> Zeaxanthin + 2 Oxidized ferredoxin + H2O (R07559, EC 1.14.-.-). Catalysed by beta-ring hydroxylase: 140771035.

Lycopene biosynthesis, geranylgeranyl-PP => lycopene (module M00097, partly present)
1) Geranylgeranyl diphosphate => Prephytoene diphosphate. Reaction R02065.
2) Prephytoene diphosphate => 15-cis-Phytoene. Reaction R04218.
3) 15-cis-Phytoene => 15,9'-dicis-Phytofluene. 15-cis-Phytoene + Plastoquinone <=> 15,9'-dicis-Phytofluene + Plastoquinol (R09653, EC 1.3.5.5). Catalysed by 15-cis-phytoene desaturase: 140777278.
4) 15,9'-dicis-Phytofluene => 9,15,9'-tricis-zeta-Carotene. 15,9'-dicis-Phytofluene + Plastoquinone <=> 9,15,9'-tricis-zeta-Carotene + Plastoquinol (R09654, EC 1.3.5.5). Catalysed by 15-cis-phytoene desaturase: 140777278.
5) 9,15,9'-tricis-zeta-Carotene <=> 9,9'-dicis-zeta-Carotene (R09655, EC 5.2.1.12). Catalysed by zeta-carotene isomerase: 140766001.
6) 9,9'-dicis-zeta-Carotene => 7,9,9'-tricis-Neurosporene. 9,9'-dicis-zeta-Carotene + Quinone <=> 7,9,9'-tricis-Neurosporene + Hydroquinone (R09656, EC 1.3.5.6). Catalysed by zeta-carotene desaturase: 140759615.
7) 7,9,9'-tricis-Neurosporene => 7,9,7',9'-tetracis-Lycopene. 7,9,9'-tricis-Neurosporene + Quinone <=> 7,9,7',9'-tetracis-Lycopene + Hydroquinone (R09658, EC 1.3.5.6). Catalysed by zeta-carotene desaturase: 140759615.
8) 7,9,7',9'-tetracis-Lycopene <=> Lycopene (R07512, EC 5.2.1.13). Catalysed by prolycopene isomerase: 140777408.
9) From the product of step 2: 15-cis-Phytoene => all-trans-Phytofluene. Reaction R09692.
10) all-trans-Phytofluene => all-trans-zeta-Carotene. all-trans-Phytofluene + Acceptor <=> all-trans-zeta-Carotene + Reduced acceptor (R04787, EC 1.3.5.5). Catalysed by 15-cis-phytoene desaturase: 140777278.
11) all-trans-zeta-Carotene => all-trans-Neurosporene. all-trans-zeta-Carotene + Reduced acceptor + Oxygen <=> all-trans-Neurosporene + 2 H2O + Acceptor (R04798, EC 1.3.5.6). Catalysed by zeta-carotene desaturase: 140759615.
12) all-trans-Neurosporene => Lycopene. all-trans-Neurosporene + Reduced acceptor + Oxygen <=> Lycopene + Acceptor + 2 H2O (R04800, EC 1.3.5.6). Catalysed by zeta-carotene desaturase: 140759615.

Further reactions
* 15-cis-Phytoene => all-trans-Phytofluene. all-trans-Phytoene + Acceptor <=> all-trans-Phytofluene + Reduced acceptor (R04786, EC 1.3.5.5). Catalysed by 15-cis-phytoene desaturase: 140777278.
* all-trans-Neurosporene <=> beta-Zeacarotene (R04801, EC 5.5.1.19). Catalysed by lycopene beta-cyclase: 140767348.
* beta-Zeacarotene <=> 7,8-Dihydro-beta-carotene (R07856, EC 5.5.1.19). Catalysed by lycopene beta-cyclase: 140767348.
* delta-Carotene <=> epsilon-Carotene (R07840, EC 5.5.1.18). Catalysed by lycopene epsilon-cyclase: 140774584.
* alpha-Carotene => alpha-Cryptoxanthin. alpha-Carotene + [Reduced NADPH---hemoprotein reductase] + Oxygen <=> alpha-Cryptoxanthin + [Oxidized NADPH---hemoprotein reductase] + H2O (R07850, EC 1.14.14.158). Catalysed by carotenoid epsilon hydroxylase: 140766727.
* beta-Carotene <=> 9-cis-beta-Carotene (R10282, EC 5.2.1.14). Catalysed by beta-carotene isomerase: 140774500.
* 9-cis-beta-Carotene => 9-cis-10'-Apo-beta-carotenal. 9-cis-beta-Carotene + Oxygen <=> 9-cis-10'-Apo-beta-carotenal + beta-Ionone (R10557, EC 1.13.11.68). Catalysed by 9-cis-beta-carotene 9',10'-cleaving dioxygenase: 140763878.
* 9-cis-10'-Apo-beta-carotenal => Carlactone. 9-cis-10'-Apo-beta-carotenal + 2 Oxygen <=> Carlactone + (2E,4E,6E)-7-Hydroxy-4-methylhepta-2,4,6-trienal (R10558, EC 1.13.11.69). Catalysed by carlactone synthase / all-trans-10'-apo-beta-carotenal 13,14-cleaving dioxygenase: 140759617.
* Carlactone <=> (11R)-Carlactonoic acid (R13560). Catalysed by carlactone C-19 oxidase: 140769023.
* (11R)-Carlactonoic acid => (11R)-Methyl carlactonoate. (11R)-Carlactonoic acid + S-Adenosyl-L-methionine <=> (11R)-Methyl carlactonoate + S-Adenosyl-L-homocysteine (R13561, EC 2.1.1.-). Catalysed by carlactonoate methyltransferase: 140769974.

Modules complete in this genome
* Lutein biosynthesis, plants, lycopene => lutein (M01040)
* Xanthophyll cycle (M01046)
* Zeaxanthin biosynthesis, lycopene => beta-carotene => zeaxanthin (M01045)
